DTDP-L-rhamnose biosynthesis in Thermosinus thermophiluss DSM 23256

Class: Carbohydrate biosynthesis. Proteins placed by automatic annotation (unreviewed entries).

Member: dTDP-4-dehydrorhamnose 3,5-epimerase (EC 5.1.3.13). Genes: SAMN05660235_02515 (A0A1G7NCL6)
  dTDP-4-dehydro-6-deoxy-alpha-D-glucose = dTDP-4-dehydro-beta-L-rhamnose [RHEA:16969]
Other members. Genes: SAMN05660235_02512 (A0A1G7NCK9)
